Tricarboxylic acid cycle in Pseudomonas cerasi

Class: Carbohydrate metabolism. Proteins placed by automatic annotation (unreviewed entries).

Sub-pathway: succinate from succinyl-CoA (ligase route)
Step 1 of 1: succinate--CoA ligase (ADP-forming) (EC 6.2.1.5); succinate--CoA ligase (GDP-forming) (EC 6.2.1.4). Genes: sucC (PL963_03312, A0A193SR73), sucD (PL963_03311, A0A193SRN5)
  succinate + ATP + CoA = succinyl-CoA + ADP + phosphate [RHEA:17661]
  GTP + succinate + CoA = succinyl-CoA + GDP + phosphate [RHEA:22120]

Sub-pathway: fumarate from succinate (eukaryal route)
Step 1 of 1: succinate dehydrogenase (EC 1.3.5.1). Genes: sdhA (PL963_03317, A0A193SR83)
  a quinone + succinate = fumarate + a quinol [RHEA:40523]

Sub-pathway: (S)-malate from fumarate
Step 1 of 1: fumarate hydratase (EC 4.2.1.2). Genes: fumC (PL963_01658, A0A193SLR0)
  (S)-malate = fumarate + H2O [RHEA:12460]

Sub-pathway: oxaloacetate from (S)-malate (quinone route)
Step 1 of 1: malate dehydrogenase (quinone) (EC 1.1.5.4). Genes: mqo (PL963_00970, A0A193SK15), mqo2 (PL963_02922, A0A193SR38)
  (S)-malate + a quinone = a quinol + oxaloacetate [RHEA:46012]

Sub-pathway: isocitrate from oxaloacetate
Step 1 of 2: citrate synthase (unknown stereospecificity) (EC 2.3.3.16); citrate (Si)-synthase (EC 2.3.3.1). Genes: gltA (PL963_03320, A0A193SRH2)
  oxaloacetate + acetyl-CoA + H2O = citrate + CoA + H(+) [RHEA:16845]
Step 1 of 2: citrate synthase (unknown stereospecificity) (EC 2.3.3.16); citrate (Si)-synthase (EC 2.3.3.1); 2-methylcitrate synthase (EC 2.3.3.5). Genes: prpC (PL963_03228, A0A193STT6)
  oxaloacetate + acetyl-CoA + H2O = citrate + CoA + H(+) [RHEA:16845]
  propanoyl-CoA + oxaloacetate + H2O = (2S,3S)-2-methylcitrate + CoA + H(+) [RHEA:23780]
Step 2 of 2: aconitate hydratase (EC 4.2.1.3). Genes: acnA1 (PL963_01935, A0A193SMT7)
  citrate = D-threo-isocitrate [RHEA:10336]
Step 2 of 2: aconitate hydratase (EC 4.2.1.3); 2-methylisocitrate dehydratase (EC 4.2.1.99). Genes: acnB (PL963_03685, A0A193SS84)
  citrate = D-threo-isocitrate [RHEA:10336]
  (2S,3R)-3-hydroxybutane-1,2,3-tricarboxylate = 2-methyl-cis-aconitate + H2O [RHEA:17941]

Not placed at a step:
Other members. Genes: PL963_03318 (A0A193SU32)
